One subsystem of AGORA2 Bacteroides acidifaciens 1e8A, a genome-scale metabolic model of Bacteroides acidifaciens 1e8A, version 2.01: 12 reactions and 19 genes.

reaction | equation | compartment | EC | gene rule | PMID
Carbamoyl-Phosphate Synthase (Glutamine-Hydrolysing) | 2 ATP + L-glutamine + H2O + Bicarbonate → 2 ADP + Carbamoyl phosphate + L-glutamate + 2 H+ + phosphate | cytosol | 6.3.5.5 | VK10_RS15665 and (VK10_RS05270 or VK10_RS15660 or VK10_RS17575) | -
aspartate carbamoyltransferase | L-aspartate + Carbamoyl phosphate → N-Carbamoyl-L-aspartate + H+ + phosphate | cytosol | 2.1.3.2 | VK10_RS06715 or VK10_RS06720 | -
Dihydroorotase | (S)-dihydroorotate + H2O ⇌ N-Carbamoyl-L-aspartate + H+ | cytosol | 3.5.2.3 | VK10_RS09035 | -
CTP Synthase (Glutamine) | ATP + L-glutamine + H2O + UTP → ADP + CTP + L-glutamate + 2 H+ + phosphate | cytosol | 6.3.4.2 | VK10_RS19535 | -
dihydoorotic acid dehydrogenase (quinone8) | (S)-dihydroorotate + Ubiquinone-8 → Orotate + Ubiquinol-8 | cytosol | 1.3.5.2 | VK10_RS12520 and VK10_RS12525 | -
Orotidine-5-phosphate pyrophosphate phosphoribosyltransferase | Orotate + 5-Phospho-alpha-D-ribose 1-diphosphate → Orotidine 5-phosphate + Diphosphate | cytosol | 2.4.2.10 | VK10_RS12025 | -
Orotidine-5-Phosphate Decarboxylase | H+ + Orotidine 5-phosphate → CO2 + UMP | cytosol | 4.1.1.23 | VK10_RS01665 | -
dihydroorotic acid (menaquinone-8) | (S)-dihydroorotate + Menaquinone 8 → Menaquinol 8 + Orotate | cytosol | 1.3.5.2 | VK10_RS12525 and VK10_RS12520 | -
Uridine Kinase (ATP:Uridine) | ATP + Uridine → ADP + H+ + UMP | cytosol | 2.7.1.213, 2.7.1.48 | VK10_RS23590 or VK10_RS01270 | -
uridine kinase (GTP:Uridine) | GTP + Uridine → GDP + H+ + UMP | cytosol | 2.7.1.48 | VK10_RS01270 or VK10_RS23590 | -
uridine kinase (ITP:Uridine) | ITP(3-) + Uridine → H+ + IDP(3-) + UMP | cytosol | 2.7.1.48 | VK10_RS23590 or VK10_RS01270 | -
yUMP synthetase | alpha-D-Ribose 5-phosphate + uracil ⇌ H2O + Pseudouridine 5-phosphate | cytosol | 4.2.1.70 | (VK10_RS02710 and VK10_RS05125) or unknown genes and VK10_RS05330 and VK10_RS17240 and VK10_RS07030 and unknown gene) | -

Genes: VK10_RS06715, VK10_RS06720, VK10_RS15665, VK10_RS05270, VK10_RS15660, VK10_RS17575, VK10_RS19535, VK10_RS12520, VK10_RS12525, VK10_RS09035, VK10_RS01665, VK10_RS12025, VK10_RS23590, VK10_RS01270, VK10_RS02710, VK10_RS05125, VK10_RS05330, VK10_RS17240, VK10_RS07030

Subsystem: Pyrimidine synthesis